odd iso-branched-chain fatty acid biosynthesis in Candidatus Heritagella intestinalis
Subsystem of SRR22360834_bin.10 (ParkinsonLab/Chicken_microbiome), a genome-scale metabolic model of Candidatus Heritagella intestinalis. It holds 25 reactions and 5 genes.

1. L-Leucine:2-oxoglutarate aminotransferase (rxn00806_c0), EC 2.6.1.6, 2.6.1.42
   2-Oxoglutarate + L-Leucine <=> L-Glutamate + 4MOP  (cytosol)
   Genes: k141_7424_2662_3840
   KEGG R01090; MetaNetX MNXR96229

2. L-Valine:2-oxoglutarate aminotransferase (rxn00903_c0), EC 2.6.1.6, 2.6.1.42
   2-Oxoglutarate + L-Valine <=> L-Glutamate + 3-Methyl-2-oxobutanoate  (cytosol)
   Genes: k141_7424_2662_3840
   KEGG R01214; MetaNetX MNXR96230

3. L-Isoleucine:2-oxoglutarate aminotransferase (rxn01575_c0), EC 2.6.1.6, 2.6.1.42
   2-Oxoglutarate + L-Isoleucine <=> L-Glutamate + 3MOP  (cytosol)
   Genes: k141_7424_2662_3840
   KEGG R02199; MetaNetX MNXR96228

4. Butyryl-[acyl-carrier protein]:malonyl-CoA C-acyltransferase(decarboxylating, oxoacyl- and enoyl-reducing) (rxn05322_c0), EC 1.3.1.9
   H+ + NADH + But-2-enoyl-[acyl-carrier protein] => NAD + Butyryl-ACP  (cytosol)
   Genes: k141_30584_3723_2785
   KEGG R04429; MetaNetX MNXR108883

5. butyryl-[acyl-carrier protein]:malonyl-[acyl-carrier-protein] C-acyltransferase (decarboxylating) (rxn05346_c0), EC 2.3.1.179, 2.3.1.41
   H+ + Butyryl-ACP + Malonyl-acyl-carrierprotein- => CO2 + ACP + 3-Oxohexanoyl-[acp]  (cytosol)
   Genes: k141_30584_1024_2 or k141_40982_862_2
   KEGG R04952; MetaNetX MNXR109245

6. Tetradecanoyl-[acyl-carrier protein]:malonyl-CoA C-acyltransferase(decarboxylating, oxoacyl- and enoyl-reducing) (rxn05323_c0), EC 1.3.1.9
   H+ + NADH + (2E)-Tetradecenoyl-[acp] => NAD + Myristoyl-ACP  (cytosol)
   Genes: k141_30584_3723_2785
   KEGG R04966; MetaNetX MNXR109255

7. Tetradecanoyl-[acyl-carrier protein]:malonyl-[acyl-carrier-protein] C-acyltransferase (decarboxylating) (rxn05344_c0), EC 2.3.1.179, 2.3.1.41
   H+ + Myristoyl-ACP + Malonyl-acyl-carrierprotein- => CO2 + ACP + 3-oxohexadecanoyl-acp  (cytosol)
   Genes: k141_30584_1024_2 or k141_40982_862_2
   KEGG R04968; MetaNetX MNXR109257

8. Dodecanoyl-[acyl-carrier protein]:malonyl-CoA C-acyltransferase(decarboxylating, oxoacyl- and enoyl-reducing) (rxn05324_c0), EC 1.3.1.9
   H+ + NADH + (2E)-Dodecenoyl-[acp] => NAD + Dodecanoyl-ACP  (cytosol)
   Genes: k141_30584_3723_2785
   KEGG R04724; MetaNetX MNXR109080

9. dodecanoyl-[acyl-carrier-protein]:malonyl-[acyl-carrier-protein] C-acyltransferase (decarboxylating) (rxn05345_c0), EC 2.3.1.179, 2.3.1.41
   H+ + Dodecanoyl-ACP + Malonyl-acyl-carrierprotein- => CO2 + ACP + 3-oxotetradecanoyl-acp  (cytosol)
   Genes: k141_30584_1024_2 or k141_40982_862_2
   KEGG R04726; MetaNetX MNXR109082

10. Dodecanoyl-[acyl-carrier-protein] hydrolase (rxn06556_c0), EC 3.1.2.21
   H2O + Dodecanoyl-ACP => H+ + ACP + ddca  (cytosol)
   Genes: k141_14324_2469_4067
   KEGG R04014; MetaNetX MNXR108591

11. Octanoyl-[acyl-carrier protein]:malonyl-CoA C-acyltransferase(decarboxylating, oxoacyl- and enoyl-reducing) (rxn05325_c0), EC 1.3.1.9
   H+ + NADH + (2E)-Octenoyl-[acp] => NAD + Octanoyl-ACP  (cytosol)
   Genes: k141_30584_3723_2785
   KEGG R04958; MetaNetX MNXR109249

12. Octanoyl-[acyl-carrier protein]:malonyl-[acyl-carrier-protein] C-acyltransferase (decarboxylating) (rxn05343_c0), EC 2.3.1.179, 2.3.1.41
   H+ + Octanoyl-ACP + Malonyl-acyl-carrierprotein- => CO2 + 3-oxodecanoyl-acp + ACP  (cytosol)
   Genes: k141_30584_1024_2 or k141_40982_862_2
   KEGG R04960; MetaNetX MNXR109251

13. Hexanoyl-[acyl-carrier protein]:malonyl-CoA C-acyltransferase(decarboxylating, oxoacyl- and enoyl-reducing) (rxn05326_c0), EC 1.3.1.9
   H+ + NADH + (2E)-Hexenoyl-[acp] => NAD + Hexanoyl-ACP  (cytosol)
   Genes: k141_30584_3723_2785
   KEGG R04955; MetaNetX MNXR109246

14. hexanoyl-[acyl-carrier protein]:malonyl-[acyl-carrier-protein] C-acyltransferase (decarboxylating) (rxn05350_c0), EC 2.3.1.179, 2.3.1.41
   H+ + Hexanoyl-ACP + Malonyl-acyl-carrierprotein- => CO2 + ACP + 3-oxooctanoyl-acp  (cytosol)
   Genes: k141_30584_1024_2 or k141_40982_862_2
   KEGG R04957; MetaNetX MNXR109248

15. Decanoyl-[acyl-carrier protein]:malonyl-CoA C-acyltransferase(decarboxylating, oxoacyl- and enoyl-reducing) (rxn05327_c0), EC 1.3.1.9
   H+ + NADH + (2E)-Decenoyl-[acp] => NAD + Decanoyl-ACP  (cytosol)
   Genes: k141_30584_3723_2785
   KEGG R04961; MetaNetX MNXR109252

16. Decanoyl-[acyl-carrier protein]:malonyl-[acyl-carrier-protein] C-acyltransferase (decarboxylating) (rxn05348_c0), EC 2.3.1.179, 2.3.1.41
   H+ + Decanoyl-ACP + Malonyl-acyl-carrierprotein- => CO2 + ACP + 3-oxododecanoyl-acp  (cytosol)
   Genes: k141_30584_1024_2 or k141_40982_862_2
   KEGG R04963; MetaNetX MNXR109254

17. Hexadecanoyl-[acyl-carrier protein]:malonyl-CoA C-acyltransferase(decarboxylating, oxoacyl- and enoyl-reducing) (rxn05328_c0), EC 1.3.1.9
   H+ + NADH + (2E)-Hexadecenoyl-[acp] => NAD + hexadecanoyl-acp  (cytosol)
   Genes: k141_30584_3723_2785
   KEGG R04969; MetaNetX MNXR109258

18. Acyl-[acyl-carrier-protein]:malonyl-[acyl-carrier-protein] C-acyltransferase (decarboxylating) (rxn05347_c0), EC 2.3.1.179, 2.3.1.41
   H+ + Malonyl-acyl-carrierprotein- + Acetyl-ACP => CO2 + ACP + Acetoacetyl-ACP  (cytosol)
   Genes: k141_30584_1024_2 or k141_40982_862_2
   KEGG R04355; MetaNetX MNXR100912

19. acyl-[acyl-carrier-protein]:NAD+ oxidoreductase (rxn05994_c0), EC 1.3.1.9
   H+ + NADH + trans-2,3-Dehydroacyl-[acyl-carrier protein] => NAD + Acyl-[acyl-carrier protein]  (cytosol)
   Genes: k141_30584_3723_2785
   KEGG R01403; MetaNetX MNXR106970

20. rxn07579 (rxn07579_c0), EC 1.3.1.9
   H+ + NADH + (2E)-Octadecenoyl-[acp] => NAD + Stearoyl-[acyl-carrier protein]  (cytosol)
   Genes: k141_30584_3723_2785
   KEGG R07765; MetaNetX MNXR111353

21. enoyl-[acyl-carrier-protein] reductase (NADH) (n-C12:1) (rxn08386_c0), EC 1.3.1.9
   H+ + NADH + trans-3-cis-5-dodecenoyl-[acyl-carrier protein] <=> NAD + cis-dodec-5-enoyl-[acyl-carrier protein]  (cytosol)
   Genes: k141_30584_3723_2785

22. enoyl-[acyl-carrier-protein] reductase (NADH) (n-C14:1) (rxn08390_c0), EC 1.3.1.9
   H+ + NADH + trans-3-cis-7-myristoleoyl-[acyl-carrier protein] <=> NAD + Tetradecenoyl-ACP  (cytosol)
   Genes: k141_30584_3723_2785

23. trans hexadecenoyl-[acp] reductase (rxn08392_c0), EC 1.3.1.9
   H+ + NADH + (2E)-Hexadecenoyl-[acp] => NAD + Palmitoyl-ACP  (cytosol)
   Genes: k141_30584_3723_2785

24. enoyl-[acyl-carrier-protein] reductase (NADH) (n-C16:1) (rxn08394_c0), EC 1.3.1.9
   H+ + NADH + trans-3-cis-9-palmitoleoyl-[acyl-carrier protein] <=> NAD + Hexadecenoyl-ACP  (cytosol)
   Genes: k141_30584_3723_2785

25. enoyl-[acyl-carrier-protein] reductase (NADH) (n-C18:1) (rxn08398_c0), EC 1.3.1.9
   H+ + NADH + trans-3-cis-11-vacceoyl-[acyl-carrier protein] <=> NAD + Octadecenoyl-ACP  (cytosol)
   Genes: k141_30584_3723_2785